Alanine, aspartate and glutamate metabolism in unclassified Blautia (metagenomic species pangenome msp_0162)
Subsystem of Gut microbiome atlas model msp_0162, a genome-scale metabolic model of unclassified Blautia (metagenomic species pangenome msp_0162). It holds 15 reactions.
The model file names no subsystems; reactions are grouped by the subsystem or pathway that their identifiers have in BiGG, VMH, KEGG or MetaCyc, so a group may be only a fragment of its pathway.

1. 2-Oxoglutaramate amidohydrolase (rxn00200), EC 3.5.1.3
   H2O + 2-Oxoglutaramate -> NH3 + 2-Oxoglutarate  (cytosol)

2. L-Glutamate:NADP+ oxidoreductase (transaminating) (rxn00085), EC 1.4.1.13
   NADPH + 2-Oxoglutarate + L-Glutamine + H+ -> NADP + 2 L-Glutamate  (cytosol)

3. L-Glutamate:ammonia ligase (ADP-forming) (rxn00187), EC 6.3.1.2
   ATP + NH3 + L-Glutamate -> ADP + Phosphate + L-Glutamine + H+  (cytosol)

4. L-Glutamine amidohydrolase (rxn00189), EC 3.5.1.2, 3.5.1.38, 6.3.5.5
   H2O + L-Glutamine -> NH3 + L-Glutamate  (cytosol)

5. L-Alanine:2-oxoglutarate aminotransferase (rxn00191), EC 2.6.1.2
   2-Oxoglutarate + L-Alanine <-> Pyruvate + L-Glutamate  (cytosol)

6. 4-Aminobutanoate:2-oxoglutarate aminotransferase (rxn01204), EC 2.6.1.19
   2-Oxoglutarate + GABA <-> L-Glutamate + 4-Oxobutanoate  (cytosol)

7. L-aspartate:L-glutamine amido-ligase (AMP-forming) (rxn00416), EC 6.3.5.4
   H2O + ATP + L-Aspartate + L-Glutamine -> PPi + AMP + L-Glutamate + L-Asparagine  (cytosol)

8. L-Asparagine amidohydrolase (rxn00342), EC 3.5.1.1, 3.5.1.38
   H2O + L-Asparagine -> NH3 + L-Aspartate  (cytosol)

9. L-Aspartic acid:oxygen oxidoreductase (deaminating) (rxn00262), EC 1.4.3.2, 1.4.3.16
   H2O + O2 + L-Aspartate -> NH3 + H2O2 + Oxaloacetate  (cytosol)

10. L-Aspartate:ammonia ligase (AMP-forming) (rxn00340), EC 6.3.1.1
   ATP + NH3 + L-Aspartate -> PPi + AMP + L-Asparagine  (cytosol)

11. L-Aspartate ammonia-lyase (rxn00347), EC 3.5.1.38, 4.3.1.1
   L-Aspartate -> NH3 + Fumarate  (cytosol)

12. L-Glutamine:D-fructose-6-phosphate aminotransferase (hexose (rxn00555), EC 2.6.1.16
   L-Glutamine + D-fructose-6-phosphate -> L-Glutamate + D-Glucosamine phosphate  (cytosol)

13. L-Glutamate:NADP+ oxidoreductase (deaminating) (rxn00184), EC 1.4.1.3, 1.4.1.4
   NADPH + NH3 + 2-Oxoglutarate + H+ -> H2O + NADP + L-Glutamate  (cytosol)

14. 2-Oxosuccinamate amidohydrolase (rxn00254), EC 3.5.1.3
   H2O + 2-Oxosuccinamate -> NH3 + Oxaloacetate  (cytosol)

15. N-(L-Argininosuccinate) arginie-lyase (rxn00802), EC 4.3.2.1
   L-Argininosuccinate -> L-Arginine + Fumarate  (cytosol)